FAD biosynthesis in Acinetobacter boissieri

Class: Cofactor biosynthesis. Proteins placed by automatic annotation (unreviewed entries).

Sub-pathway: FAD from FMN
Step 1 of 1: FAD synthase (EC 2.7.7.2); riboflavin kinase (EC 2.7.1.26). Genes: SAMN05421733_11175 (A0A1G6JKB1)
  FMN + ATP + H(+) = FAD + diphosphate [RHEA:17237]
  riboflavin + ATP = FMN + ADP + H(+) [RHEA:14357]
